One subsystem of Path2Models BMID000000140873, a genome-scale metabolic model of Hamiltonella defensa subsp. Acyrthosiphon pisum (strain 5AT): 6 reactions and 6 genes.
The model assigns no subsystems; reactions are grouped by the KEGG pathway of their KEGG reaction, so a group may be only a fragment of its pathway. Arrows are two-way because the pipeline did not curate directions.

- 3-methyl-2-oxobutanoate + L-glutamate <-> L-valine zwitterion + 2-oxoglutarate in the intracellular. L-Valine:2-oxoglutarate aminotransferase (EC 2.6.1.42, 2.6.1.6), encoded by HDEF_RS08175 [HDEF_1823]. KEGG R01214.
- H(+) + NADH(2-) + NH4(+) + 3-methyl-2-oxobutanoate <-> L-valine zwitterion + H2O + NAD(+) in the intracellular. L-Valine:NAD+ oxidoreductase(deaminating) (EC 1.4.1.23, 1.4.1.9), encoded by HDEF_RS08175 [HDEF_1823]. KEGG R01434.
- H(+) + NADH(2-) + Enzyme N6-(lipoyl)lysine <-> dihydrolipoylprotein + NAD(+) in the intracellular. enzyme N6-(dihydrolipoyl)lysine:NAD+ oxidoreductase (EC 1.8.1.4), encoded by lpdA [HDEF_2042] or sucA [HDEF_1887] or odhB [HDEF_1888] or aceF [HDEF_2043] or aceE [HDEF_2044]. KEGG R07618.
- dihydrolipoylprotein + 2-methylbutanoyl-CoA <-> CoA + [Dihydrolipoyllysine-residue (2-methylpropanoyl)transferase] S-(2-methylbutanoyl)dihydrolipoyllysine in the intracellular. (S)-2-methylbutanoyl-CoA:enzyme N6-(dihydrolipoyl)lysine S-(2-methylbutanoyl)transferase (EC 2.3.1.168), encoded by lpdA [HDEF_2042]. KEGG R03174.
- H(+) + [Dihydrolipoyllysine-residue (2-methylpropanoyl)transferase] S-(2-methylbutanoyl)dihydrolipoyllysine + Thiamine diphosphate <-> 2-Methyl-1-hydroxybutyl-TPP + Enzyme N6-(lipoyl)lysine in the intracellular. R07604 (EC 1.2.4.4), encoded by lpdA [HDEF_2042]. KEGG R07604.
- 2 H(+) + (S)-3-methyl-2-oxovalerate + Thiamine diphosphate <-> CO(2) + 2-Methyl-1-hydroxybutyl-TPP in the intracellular. R07603 (EC 1.2.4.4), encoded by lpdA [HDEF_2042]. KEGG R07603.

Genes: lpdA, sucA, odhB, aceF, aceE, HDEF_RS08175

Subsystem: Valine, leucine and isoleucine degradation